Pathway: Bacterial chemotaxis - Ornithinimicrobium cryptoxanthini
KEGG pathway ocp02030
Organism: Ornithinimicrobium cryptoxanthini (Prokaryotes > Bacteria > Actinomycetota > Ornithinimicrobium)
Projected from a reference pathway through KEGG orthologs, so not all of it need apply to this organism.
Class: Cellular Processes > Cell motility

## Interactions and regulation (reference wiring, genes placed by orthology)
  Maltose activates NF557_02840 [malE].
  D-Ribose activates NF557_05620 [rbsB]/NF557_12000 [rbsB].

## Genes
  NF557_02840: maltose ABC transporter substrate-binding protein [K10108]
  NF557_05620: substrate-binding domain-containing protein [K10439]
  NF557_12000: sugar ABC transporter substrate-binding protein [K10439]
